Organism: Setaria viridis
Source: MapMan bin assignment (PLAZA 5.0)

Genes assigned to this bin (1):
- LOC117846360 (protein arginine N-methyltransferase 5)

MapMan bin: RNA processing > pre-mRNA splicing > spliceosome-associated non-snRNP MOS4-associated complex (MAC) > recruitment to spliceosome > arginine methyltransferase (PRMT5/CAU1)
Identifier: 16.2.5.3.1
Parent bin: RNA processing > pre-mRNA splicing > spliceosome-associated non-snRNP MOS4-associated complex (MAC) > recruitment to spliceosome
